Biotin metabolism - Sellimonas catena
KEGG pathway scaz00780
Organism: Sellimonas catena (Prokaryotes > Bacteria > Clostridia > Sellimonas)
Genes are placed on KEGG's reference pathway by orthology. The organism may not use every step.
Only part of this genome's gene assignments is listed here.
Class: Metabolism > Metabolism of cofactors and vitamins

Reactions
Malonyl-[acp] methyl ester => 3-Ketoglutaryl-[acp] methyl ester. Malonyl-[acp] methyl ester + Malonyl-[acyl-carrier protein] <=> 3-Ketoglutaryl-[acp] methyl ester + CO2 + Acyl-carrier protein (R10115, EC 2.3.1.179). Catalysed by 3-oxoacyl-[acyl-carrier-protein] synthase II: fabF (ACI3DN_08555).
3-Hydroxyglutaryl-[acp] methyl ester => Enoylglutaryl-[acp] methyl ester. 3-Hydroxyglutaryl-[acp] methyl ester <=> Enoylglutaryl-[acp] methyl ester + H2O (R10117, EC 4.2.1.59). Catalysed by 3-hydroxyacyl-[acyl-carrier-protein] dehydratase: fabZ (ACI3DN_08565).
Glutaryl-[acp] methyl ester => 3-Ketopimeloyl-[acp] methyl ester. Glutaryl-[acp] methyl ester + Malonyl-[acyl-carrier protein] <=> 3-Ketopimeloyl-[acp] methyl ester + CO2 + Acyl-carrier protein (R10119, EC 2.3.1.179). Catalysed by 3-oxoacyl-[acyl-carrier-protein] synthase II: fabF.
3-Hydroxypimeloyl-[acp] methyl ester => Enoylpimeloyl-[acp] methyl ester. 3-Hydroxypimeloyl-[acp] methyl ester <=> Enoylpimeloyl-[acp] methyl ester + H2O (R10121, EC 4.2.1.59). Catalysed by 3-hydroxyacyl-[acyl-carrier-protein] dehydratase: fabZ.
